Glycerophospholipid metabolism - Aciduliprofundum sp. MAR08-339
KEGG pathway acf00564
Organism: Aciduliprofundum sp. MAR08-339 (Prokaryotes > Archaea > Thermoplasmatota > Aciduliprofundum)
Projected from a reference pathway through KEGG orthologs, so not all of it need apply to this organism.
Class: Metabolism > Lipid metabolism

[Reactions]
sn-Glycero-3-phosphocholine => sn-Glycerol 3-phosphate + Choline. sn-Glycero-3-phosphocholine + H2O <=> Choline + sn-Glycerol 3-phosphate (R01030, EC 3.1.4.46). Catalysed by glycerophosphoryl diester phosphodiesterase: AciM339_0122, AciM339_0949.
Glycerone phosphate => sn-Glycerol 1-phosphate. sn-Glycerol 1-phosphate + NAD+ <=> Glycerone phosphate + NADH + H+ (R05679, EC 1.1.1.261). Catalysed by glycerol-1-phosphate dehydrogenase [NAD(P)+]: AciM339_0510.
sn-Glycerol 1-phosphate => 3-(O-Geranylgeranyl)-sn-glycerol 1-phosphate. Geranylgeranyl diphosphate + sn-Glycerol 1-phosphate <=> Diphosphate + 3-(O-Geranylgeranyl)-sn-glycerol 1-phosphate (R04158, EC 2.5.1.41). Catalysed by phosphoglycerol geranylgeranyltransferase: AciM339_0296.
3-(O-Geranylgeranyl)-sn-glycerol 1-phosphate => 2,3-Bis-(O-geranylgeranyl)-sn-glycerol 1-phosphate. Geranylgeranyl diphosphate + 3-(O-Geranylgeranyl)-sn-glycerol 1-phosphate <=> Diphosphate + 2,3-Bis-(O-geranylgeranyl)-sn-glycerol 1-phosphate (R04520, EC 2.5.1.42). Catalysed by geranylgeranylglycerol-phosphate geranylgeranyltransferase: AciM339_0295.
2,3-Bis-(O-geranylgeranyl)-sn-glycerol 1-phosphate => CDP-2,3-bis-(O-geranylgeranyl)-sn-glycerol. CTP + 2,3-Bis-(O-geranylgeranyl)-sn-glycerol 1-phosphate <=> Diphosphate + CDP-2,3-bis-(O-geranylgeranyl)-sn-glycerol (R08966, EC 2.7.7.67). Catalysed by CDP-2,3-bis-(O-geranylgeranyl)-sn-glycerol synthase: AciM339_1212.
2,3-Bis-(O-geranylgeranyl)-sn-glycerol 1-phosphate => 2,3-Bis-(O-phytanyl)-sn-glycerol 1-phosphate. 2,3-Bis-(O-phytanyl)-sn-glycerol 1-phosphate + 8 NAD+ <=> 2,3-Bis-(O-geranylgeranyl)-sn-glycerol 1-phosphate + 8 NADH + 8 H+ (R10325, EC 1.3.1.101). Catalysed by digeranylgeranylglycerophospholipid reductase: AciM339_0374, AciM339_0468.
2,3-Bis-(O-geranylgeranyl)-sn-glycerol 1-phosphate => 2,3-Bis-(O-phytanyl)-sn-glycerol 1-phosphate. 2,3-Bis-(O-phytanyl)-sn-glycerol 1-phosphate + 8 NADP+ <=> 2,3-Bis-(O-geranylgeranyl)-sn-glycerol 1-phosphate + 8 NADPH + 8 H+ (R10326, EC 1.3.1.101). Catalysed by digeranylgeranylglycerophospholipid reductase: AciM339_0374, AciM339_0468.
2,3-Bis-(O-geranylgeranyl)-sn-glycerol 1-phosphate => 2,3-Bis-(O-phytanyl)-sn-glycerol 1-phosphate. 2,3-Bis-(O-phytanyl)-sn-glycerol 1-phosphate + Acceptor <=> 2,3-Bis-(O-geranylgeranyl)-sn-glycerol 1-phosphate + Reduced acceptor (R10331, EC 1.3.7.11). Catalysed by digeranylgeranylglycerophospholipid reductase: AciM339_0374, AciM339_0468.
Glycerone phosphate => sn-Glycerol 1-phosphate. sn-Glycerol 1-phosphate + NADP+ <=> Glycerone phosphate + NADPH + H+ (R05680, EC 1.1.1.261). Catalysed by glycerol-1-phosphate dehydrogenase [NAD(P)+]: AciM339_0510.
sn-Glycerol 3-phosphate <=> Glycerone phosphate. sn-Glycerol 3-phosphate + FAD <=> Glycerone phosphate + FADH2 (R00848, EC 1.1.5.3). Catalysed by glycerol-3-phosphate dehydrogenase: AciM339_1086.
sn-Glycero-3-phosphoethanolamine => Ethanolamine + sn-Glycerol 3-phosphate. sn-Glycero-3-phosphoethanolamine + H2O <=> Ethanolamine + sn-Glycerol 3-phosphate (R01470, EC 3.1.4.46). Catalysed by glycerophosphoryl diester phosphodiesterase: AciM339_0122, AciM339_0949.
Phosphatidylglycerol => Cardiolipin. 2 Phosphatidylglycerol <=> Cardiolipin + Glycerol (R07390, EC 2.7.8.-). Catalysed by cardiolipin synthase A/B: AciM339_0921.

[Compounds on the reference map, across all species]
Acyl-CoA; L-Serine; Acetaldehyde; sn-Glycerol 3-phosphate; Glycerone phosphate; Choline; Phosphatidylcholine; Ethanolamine; CDP-diacylglycerol; CDP-choline; Phosphatidylglycerol; Ethanolamine phosphate; Phosphatidylethanolamine; Phosphatidate; CDP-glycerol; CDP-ethanolamine; Choline phosphate; sn-Glycerol 1-phosphate; 1,2-Diacyl-sn-glycerol; sn-Glycero-3-phosphocholine; 1-Acyl-sn-glycerol 3-phosphate; 1-Phosphatidyl-D-myo-inositol; N-Methylethanolamine phosphate; sn-Glycero-3-phosphoethanolamine; Phosphatidyl-N-methylethanolamine; Acetylcholine; Phosphatidylserine; Acylglycerone phosphate; 1-Acylglycerophosphoinositol; L-Serine-phosphoethanolamine; Phosphatidylglycerophosphate; 2-Acyl-sn-glycerol 3-phosphate; 1-Acyl-sn-glycero-3-phosphocholine; 2-Acyl-sn-glycero-3-phosphocholine; Phosphatidyl-N-dimethylethanolamine; 1-Acyl-sn-glycero-3-phosphoethanolamine; 3-(O-Geranylgeranyl)-sn-glycerol 1-phosphate; 2,3-Bis-(O-geranylgeranyl)-sn-glycerol 1-phosphate; 2-Acyl-sn-glycero-3-phosphoethanolamine; 2-Acyl-sn-glycero-3-phosphoserine; Aminoacyl-phosphatidylglycerol; Cardiolipin; Triethanolamine; Diethanolamine; Phosphodimethylethanolamine; CDP-2,3-bis-(O-geranylgeranyl)-sn-glycerol; 1-Acyl-sn-glycero-3-phosphoserine; 1-Acyl-sn-glycero-3-phosphoglycerol; Monolysocardiolipin; Diacylglycerylhomoserine; Diacylglyceryl-N,N,N-trimethylhomoserine; 2,3-Bis-(O-geranylgeranyl)-sn-glycero-1-phospho-L-serine; 2,3-Bis-(O-phytanyl)-sn-glycerol 1-phosphate; Heptaprenylglyceryl phosphate; Heptaprenylglycerol; Diacetylheptaprenylglycerol

[Related pathways]
Glycolysis / Gluconeogenesis; Glycine, serine and threonine metabolism; Glycerolipid metabolism; Inositol phosphate metabolism; Pyruvate metabolism
